Type V secretion system in Paroceanicella profunda D4M1

Genome GCF_005887635.2 (Alphaproteobacteria); 1 of 4 orthologous groups present.

- TamB, Autotransporter translocation and assembly protein TamB (COG2911): FDP22_RS18740 (WP_138573752.1, 1463 aa)
Not found in this genome: FhaC (COG2831), Hia (COG5295), EstA (COG5571)
